betaKlotho-mediated ligand binding

Organism: Danio rerio
Source: Reactome R-DRE-1307965

Inferred computationally, by protein orthology, from the curated human pathway; names of forms and residue numbers follow that pathway's proteins.

Parent pathway: FGFR4 ligand binding and activation

Evidence (PubMed): 19063940, 17623664

Steps in order:

Step 1: FGFR4 binds HS:KLB:FGF19
Reaction: 2 FGF19 [extracellular region] + HS [extracellular region] + 2 KLB [plasma membrane] + 2 FGFR4 [plasma membrane] → FGFR4:HS:KLB:FGF19 [plasma membrane]
Activators (+): HS [extracellular region]
Where:
  HS = heparan sulfate
  FGFR4:HS:KLB:FGF19 = complex of 2 FGF19, HS, 2 KLB, 2 FGFR4
Evidence (PubMed): 19063940, 17623664, 17339340, 20080590
Followed by: step 2

Step 2: Autocatalytic phosphorylation of BetaKlotho-bound FGFR4
Reaction: FGFR4:HS:KLB:FGF19 [plasma membrane] + 10 ATP [cytosol] → Activated FGFR4 bound to FGF19:BetaKlotho [plasma membrane] + 10 ADP [cytosol]
Enzyme or catalyst: FGFR4:HS:KLB:FGF19 [plasma membrane], protein tyrosine kinase activity (EC 2.7.10.2)
Where:
  Activated FGFR4 bound to FGF19:BetaKlotho = complex of 2 FGF19, 2 p-5Y-FGFR4 (fgfr4), 2 KLB
  p-5Y-FGFR4 (fgfr4): with O4'-phospho-L-tyrosine at 643, O4'-phospho-L-tyrosine at 642, O4'-phospho-L-tyrosine at 719, O4'-phospho-L-tyrosine at 754, O4'-phospho-L-tyrosine at 764
Evidence (PubMed): 1656221, 19063940, 8622701, 1379698, 17339340, 17623664, 20080590
Leads on, in another pathway, to: Activated FGFR4 binds PLCG1 (in Phospholipase C-mediated cascade; FGFR4); Activated FGFR4 binds FRS2 (in FRS-mediated FGFR4 signaling); Activated FGFR4 binds FRS3 (in FRS-mediated FGFR4 signaling)

Participating genes (3): fgf19, fgfr4, klb